Organism: Brachypodium distachyon
Source: MapMan bin assignment (PLAZA 5.0)

Genes assigned to this bin (1):
- LOC100838532 (protein SUPPRESSOR OF GENE SILENCING 3 homolog)

MapMan bin: Chromatin organisation > DNA methylation > RNA-directed DNA methylation (RdDM) pathway > stabilization factor (SGS3)
Identifier: 12.5.1.3
Parent bin: Chromatin organisation > DNA methylation > RNA-directed DNA methylation (RdDM) pathway
